Fatty acids biosynthesis in Fundicoccus culcitae DM20194951

Genome GCF_024661895.1 (Bacilli); 13 of 15 orthologous groups present.

- AccA, Acetyl-CoA carboxylase alpha subunit (COG0825; EC 6.4.1.2): NRE15_RS00965 (WP_313793774.1, 259 aa)
  hydrogencarbonate + acetyl-CoA + ATP = malonyl-CoA + ADP + phosphate + H(+)
- AccB, Biotin carboxyl carrier protein (COG0511): NRE15_RS00945 (WP_313793771.1, 157 aa), NRE15_RS09825 (WP_313792705.1, 136 aa)
- AccD, Acetyl-CoA carboxylase beta subunit (COG0777; EC 6.4.1.2): NRE15_RS00960 (WP_313793773.1, 283 aa)
  hydrogencarbonate + acetyl-CoA + ATP = malonyl-CoA + ADP + phosphate + H(+)
- FabD, Malonyl CoA-acyl carrier protein transacylase (COG0331; EC 2.3.1.39): NRE15_RS00930 (WP_313793768.1, 314 aa)
  holo-[ACP] + malonyl-CoA = malonyl-[ACP] + CoA
- FabH, 3-oxoacyl-[acyl-carrier-protein] synthase III (COG0332; EC 2.3.1.41;EC 2.3.1.180): NRE15_RS00915 (WP_313793765.1, 314 aa), NRE15_RS04860 (WP_313794477.1, 341 aa)
  a fatty acyl-[ACP] + malonyl-[ACP] + H(+) = a 3-oxoacyl-[ACP] + holo-[ACP] + CO2; malonyl-[ACP] + acetyl-CoA + H(+) = 3-oxobutanoyl-[ACP] + CO2 + CoA
- FabG, 3-oxoacyl-[acyl-carrier-protein] reductase (COG1028; EC 1.1.1.100): NRE15_RS00935 (WP_313793769.1, 240 aa), NRE15_RS03960 (WP_313794940.1, 246 aa), NRE15_RS04815 (WP_313794468.1, 238 aa), NRE15_RS06750 (WP_313794828.1, 296 aa), NRE15_RS07440 (WP_313792259.1, 260 aa), NRE15_RS10385 (WP_313792811.1, 263 aa), NRE15_RS12110 (WP_313793141.1, 253 aa), NRE15_RS12200 (WP_313793159.1, 268 aa), NRE15_RS13090 (WP_313793311.1, 279 aa), NRE15_RS13615 (WP_313793408.1, 239 aa)
  a (3R)-hydroxyacyl-[ACP] + NADP(+) = a 3-oxoacyl-[ACP] + NADPH + H(+)
- FabA, 3-hydroxymyristoyl/3-hydroxydecanoyl-[acyl carrier protein] dehydratase (COG0764; EC 4.2.1.59): NRE15_RS00950 (WP_313794921.1, 145 aa)
  a (3R)-hydroxyacyl-[ACP] = a (2E)-enoyl-[ACP] + H2O
- FabB, 3-oxoacyl-[acyl-carrier-protein] synthase (COG0304; EC 2.3.1.41): NRE15_RS00940 (WP_313793770.1, 411 aa)
  a fatty acyl-[ACP] + malonyl-[ACP] + H(+) = a 3-oxoacyl-[ACP] + holo-[ACP] + CO2
- PaaJ, Acetyl-CoA acetyltransferase (COG0183; EC 2.3.1.9): NRE15_RS03380 (WP_313794210.1, 387 aa), NRE15_RS04810 (WP_313794467.1, 403 aa), NRE15_RS05410 (WP_313794577.1, 398 aa), NRE15_RS05425 (WP_313794580.1, 402 aa), NRE15_RS10970 (WP_313792923.1, 393 aa), NRE15_RS12095 (WP_313793138.1, 392 aa)
  2 acetyl-CoA = acetoacetyl-CoA + CoA
- FadB, 3-hydroxyacyl-CoA dehydrogenase (COG1250; EC 1.1.1.35): NRE15_RS03370 (WP_313794208.1, 286 aa), NRE15_RS10980 (WP_313792925.1, 282 aa), NRE15_RS12120 (WP_313793143.1, 319 aa)
  a (3S)-3-hydroxyacyl-CoA + NAD(+) = a 3-oxoacyl-CoA + NADH + H(+)
- CaiD, Enoyl-CoA hydratase/carnithine racemase (COG1024; EC 4.2.1.17;EC 4.2.1.149): NRE15_RS03385 (WP_313794211.1, 264 aa), NRE15_RS07515 (WP_313792274.1, 260 aa), NRE15_RS10985 (WP_313792926.1, 261 aa)
  (1) a 4-saturated-(3S)-3-hydroxyacyl-CoA = a (3E)-enoyl-CoA + H2O. (2) a (3S)-3-hydroxyacyl-CoA = a (2E)-enoyl-CoA + H2O; (R)-carnitinyl-CoA = crotonobetainyl-CoA + H2O
- CaiA, Acyl-CoA dehydrogenase (COG1960; EC 1.3.99.-): NRE15_RS03390 (WP_313794212.1, 567 aa), NRE15_RS10960 (WP_313792921.1, 401 aa), NRE15_RS10975 (WP_313792924.1, 366 aa)
- AcpP, Acyl carrier protein (COG0236): NRE15_RS00015 (WP_313793595.1, 81 aa), NRE15_RS00920 (WP_313793766.1, 73 aa)
Not found in this genome: AccC (COG0439), FabI (COG0623)
